Clusters of the STRING functional association network
Organism: Cobetia marina

Mixed, incl. Phosphorus-oxygen lyase activity, and Nuclease-related domain: AOM00053.1, BFX80_RS00420, AOM00198.1, AOM00377.1, AOM02803.1, AOM00737.1, AOM01842.1
Mixed, incl. Sel1-like repeats., and Double-stranded RNA binding: AOM00174.1, AOM00175.1, AOM00191.1, AOM00607.1, AOM00781.1, AOM02520.1
Mixed, incl. Gamma-glutamyl cyclotransferase-like, and Voltage-dependent channel domain superfamily: AOM00338.1, AOM01721.1, AOM01836.1, AOM01837.1, AOM03097.1, AOM02339.1, ybiO
Mixed, incl. Surface antigen D15-like, and Glycine zipper 2TM domain: zapB, AOM00521.1, yqjD, AOM00545.1, AOM00546.1, AOM01426.1, AOM01427.1, AOM01700.1, AOM03176.1, yeiU
Mixed, incl. Glycine zipper 2TM domain, and Transmembrane beta strand: zapB, AOM00521.1, yqjD, AOM00546.1, AOM01700.1
Mixed, incl. tRNA methylation, and Methyltransferase domain: BFX80_RS00740, AOM00330.1, trmA, cmoM, rsmC, cmoB, cmoA, AOM00889.1, AOM03017.1, AOM01872.1, sixA, AOM02380.1
Methyltransferase domain, and Methyltransferase domain: cmoM, rsmC, cmoB, cmoA, AOM01872.1
Mixed, incl. DsrEFH-like, and Regulation of cell death: AOM00070.1, AOM00582.1, rdgC, AOM00584.1, tusE, dsrH, tusC, tusD, AOM01763.1, AOM02105.1, AOM02564.1
DsrEFH-like, and Regulation of cell death: tusE, dsrH, tusC, tusD, AOM01763.1
Mixed, incl. Inositol phosphate phosphatase activity, and Metalloenzyme, LuxS/M16 peptidase-like: AOM00196.1, AOM00197.1, AOM02777.1, AOM01522.1, BFX80_RS14785, AOM02254.1, AOM02255.1
Mixed, incl. LapB, rubredoxin metal binding domain, and Histone-like DNA-binding protein: lapB, AOM00794.1, ihfB, AOM00796.1, AOM00797.1
Mostly uncharacterized, incl. Isochorismatase-like, and Glycine zipper 2TM domain: yccS, AOM00170.1, AOM02723.1, AOM02769.1, mscK, AOM00799.1, AOM00910.1, AOM00912.1, AOM00917.1, AOM01256.1, AOM02983.1, AOM02984.1, AOM02985.1, AOM01414.1, AOM01712.1, AOM01940.1, AOM01941.1, AOM03137.1, AOM02214.1, slyA, gpgD, AOM02266.1, AOM02576.1
Mostly uncharacterized, incl. Isochorismatase-like, and Fusaric acid resistance protein-like: yccS, AOM00170.1, AOM02723.1, AOM02769.1, mscK, AOM00799.1, AOM00917.1, AOM02983.1, AOM02984.1, AOM02985.1, AOM01414.1, AOM01712.1, AOM03137.1, AOM02214.1, slyA, gpgD, AOM02266.1, AOM02576.1
Mostly uncharacterized, incl. Fusaric acid resistance protein-like, and Phosphate-starvation-inducible E family: yccS, AOM02769.1, mscK, AOM00917.1, AOM02983.1, AOM02984.1, AOM01712.1, AOM03137.1, AOM02214.1, slyA, gpgD, AOM02266.1, AOM02576.1
Mixed, incl. Fusaric acid resistance protein-like, and Protein of unknown function VcgC/VcgE (DUF2780): yccS, AOM02769.1, mscK, AOM01712.1, gpgD, AOM02266.1, AOM02576.1
Mixed, incl. Isochorismatase-like, and Core-binding (CB) domain: AOM00170.1, AOM02723.1, AOM00799.1, AOM02985.1, AOM01414.1
Mixed, incl. Glycine zipper 2TM domain, and SGNH hydrolase superfamily: AOM00910.1, AOM00912.1, AOM01256.1, AOM01940.1, AOM01941.1
Mixed, incl. Membrane organization, and Lipoprotein localization: bamD, dsbC, AOM00214.1, bamA, AOM00340.1, AOM00341.1, AOM00342.1, lptD, surA, pdxA, apaG, apaH, cca, AOM00372.1, bamB, AOM00415.1, lolA, dsbB, AOM00611.1, ftsB, AOM01894.1, AOM03110.1, lolD, AOM03130.1, AOM02007.1, aguB, AOM02089.1, AOM02131.1, sspA, AOM02144.1, AOM02145.1, AOM02146.1, mlaD, mlaE, AOM03155.1, lptC, lptA, lptB, lolB, AOM03180.1, AOM02250.1, lptG, lptF, pcnB, bamE, AOM02577.1, AOM03270.1, dsbA, AOM03274.1, AOM02615.1
Mixed, incl. Membrane assembly, and Lipoprotein localization: bamD, dsbC, bamA, AOM00340.1, AOM00341.1, AOM00342.1, lptD, surA, pdxA, apaG, apaH, cca, AOM00372.1, bamB, AOM00415.1, lolA, dsbB, ftsB, lolD, AOM03130.1, AOM02007.1, aguB, AOM02131.1, sspA, lptC, lptA, lptB, lolB, AOM03180.1, lptG, lptF, pcnB, bamE, AOM02577.1, AOM03270.1, dsbA, AOM03274.1, AOM02615.1
Mixed, incl. Membrane assembly, and Lipoprotein localization: bamD, dsbC, bamA, lptD, apaH, cca, AOM00372.1, bamB, AOM00415.1, lolA, dsbB, ftsB, lolD, AOM03130.1, AOM02007.1, aguB, AOM02131.1, sspA, lptC, lptA, lptB, lolB, AOM03180.1, lptG, lptF, pcnB, bamE, AOM02577.1, AOM03270.1, dsbA, AOM03274.1, AOM02615.1
Mixed, incl. Membrane assembly, and Permease LptG/LptF-related: bamD, dsbC, bamA, lptD, apaH, cca, AOM00372.1, bamB, AOM00415.1, dsbB, ftsB, AOM02131.1, sspA, lptC, lptA, lptB, lolB, AOM03180.1, lptG, lptF, pcnB, bamE, AOM02577.1, AOM03270.1, dsbA, AOM03274.1, AOM02615.1
Membrane assembly, and Permease LptG/LptF-related: bamD, bamA, lptD, AOM00372.1, bamB, AOM00415.1, lptC, lptA, lptB, AOM03180.1, lptG, lptF, bamE
Permease LptG/LptF-related, and Lipopolysaccharide transport: lptC, lptA, lptB, lptG, lptF
Protein insertion into membrane: bamD, bamA, AOM00372.1, bamB, AOM00415.1, bamE
Mixed, incl. Poly A polymerase head domain, and Disulfide bond: dsbC, apaH, cca, dsbB, ftsB, AOM02131.1, sspA, pcnB, dsbA, AOM03274.1
Ribosomal small subunit biogenesis, and PUA domain superfamily: truB, rbfA, infB, nusA, rimP
Mixed, incl. tRNA 3-end processing, and Regulation of protein catabolic process: apaH, cca, ftsB, AOM02131.1, sspA
Lipoprotein transport, and Polyamine biosynthetic process: lolA, lolD, AOM03130.1, AOM02007.1, aguB
Mixed, incl. PdxA family, and Protein stabilization: AOM00340.1, AOM00341.1, AOM00342.1, surA, pdxA
Phospholipid transport, and Gram-negative porin: AOM00214.1, AOM00611.1, AOM02089.1, AOM02144.1, AOM02145.1, AOM02146.1, mlaD, mlaE, AOM03155.1, AOM02250.1
Phospholipid transport: AOM02145.1, AOM02146.1, mlaD, mlaE, AOM03155.1
Mixed, incl. Chromosome segregation, and TonB/TolA, C-terminal: xerD, AOM02759.1, AOM01177.1, AOM01428.1, ybgF, pal, tolB, tolA, tolR, tolQ, AOM01523.1, AOM01973.1, AOM01974.1, BFX80_RS12940, AOM03126.1, BFX80_RS13110, AOM02083.1, smc, AOM02642.1, rlmJ, AOM02679.1, soj, spoOJ
Mixed, incl. TonB/TolA, C-terminal, and Biopolymer transport protein ExbD/TolR: AOM01177.1, ybgF, pal, tolB, tolA, tolR, tolQ, AOM01973.1, AOM01974.1, BFX80_RS12940, AOM03126.1, BFX80_RS13110, AOM02642.1
Mixed, incl. TonB, C-terminal, and Biopolymer transport protein ExbD/TolR: AOM01177.1, AOM01973.1, AOM01974.1, BFX80_RS12940, AOM03126.1, BFX80_RS13110, AOM02642.1
Mixed, incl. Outer membrane protein, OmpA-like, conserved site, and TonB/TolA, C-terminal: ybgF, pal, tolB, tolA, tolR, tolQ
AAA domain, and DNA integration: xerD, AOM01523.1, AOM02083.1, soj, spoOJ
Mixed, incl. Ubiquinone metabolic process, and TAT protein transport complex: ubiA, ubiC, hupA, AOM00021.1, ubiD, tatC, tatB, tatA, ubiB, AOM00284.1, ubiE, AOM02741.1, ubiG, ybgC, AOM02001.1, AOM02052.1, ubiX, mpl, zapE, pmbA, tldD, coq7, AOM02417.1, AOM02570.1, AOM02571.1, AOM02648.1, ubiH, pepP, zapA
Ubiquinone metabolic process, and TAT protein transport complex: tatC, tatB, tatA, ubiB, AOM00284.1, ubiE, AOM02741.1, ubiG, zapE, coq7, AOM02570.1, AOM02571.1, AOM02648.1, ubiH, pepP, zapA
Ubiquinone metabolic process, and Peptidase M24B, X-Pro dipeptidase/aminopeptidase P, conserved site: ubiE, ubiG, zapE, coq7, AOM02570.1, AOM02571.1, AOM02648.1, ubiH, pepP, zapA
Ubiquinone biosynthesis complex, and Quinone cofactor methyltransferase activity: ubiE, ubiG, coq7, AOM02648.1, ubiH
